# Lipoic acid metabolism - Mycoplasmopsis equigenitalium
KEGG pathway meqi00785
Organism: Mycoplasmopsis equigenitalium (Prokaryotes > Bacteria > Mycoplasmatota > Mycoplasmopsis)
Genes are placed on KEGG's reference pathway by orthology. The organism may not use every step.
Only part of this genome's gene assignments is listed here.
Class: Metabolism > Metabolism of cofactors and vitamins

Reactions:
* Pyruvate + Thiamin diphosphate => 2-(alpha-Hydroxyethyl)thiamine diphosphate. Pyruvate + Thiamin diphosphate <=> 2-(alpha-Hydroxyethyl)thiamine diphosphate + CO2 (R00014, EC 1.2.4.1). Catalysed by pyruvate dehydrogenase E1 component subunit alpha: pdhA (NPA09_01460).
* 2-(alpha-Hydroxyethyl)thiamine diphosphate + Enzyme N6-(lipoyl)lysine <=> [Dihydrolipoyllysine-residue acetyltransferase] S-acetyldihydrolipoyllysine + Thiamin diphosphate (R03270, EC 1.2.4.1). Catalysed by pyruvate dehydrogenase E1 component subunit alpha: pdhA.
* (R)-Lipoate => Lipoyl-AMP. ATP + (R)-Lipoate <=> Diphosphate + Lipoyl-AMP (R07770, EC 6.3.1.20). Catalysed by lipoate---protein ligase: NPA09_03525.
* Octanoic acid => [Lipoyl-carrier protein E2]-N6-octanoyl-L-lysine. ATP + Octanoic acid + Lipoyl-carrier protein E2 <=> [Lipoyl-carrier protein E2]-N6-octanoyl-L-lysine + AMP + Diphosphate (R12429, EC 6.3.1.20). Catalysed by lipoate---protein ligase: NPA09_03525.
* (R)-Lipoate => Lipoylprotein. ATP + (R)-Lipoate + Glycine cleavage system H <=> Lipoylprotein + AMP + Diphosphate (R12433, EC 6.3.1.20). Catalysed by lipoate---protein ligase: NPA09_03525.
* Dihydrolipoate => Dihydrolipoyl-AMP. ATP + Dihydrolipoate <=> Dihydrolipoyl-AMP + Diphosphate (R12434). Catalysed by lipoate---protein ligase: NPA09_03525.
* (R)-Lipoate => Enzyme N6-(lipoyl)lysine. ATP + (R)-Lipoate + Lipoyl-carrier protein E2 <=> Enzyme N6-(lipoyl)lysine + AMP + Diphosphate (R12449, EC 6.3.1.20). Catalysed by lipoate---protein ligase: NPA09_03525.
